Organism: Thermohalobaculum xanthum. Proteins placed by automatic annotation (unreviewed entries).

Member: tRNA (guanine(46)-N(7))-methyltransferase (EC 2.1.1.33). Genes: trmB (H0I76_17050, A0A8J7SJD9)
  guanosine(46) in tRNA + S-adenosyl-L-methionine = N(7)-methylguanosine(46) in tRNA + S-adenosyl-L-homocysteine [RHEA:42708]

Pathway: N(7)-methylguanine-tRNA biosynthesis (trna modification) in Thermohalobaculum xanthum.
